Organism: Moheibacter sediminis. Proteins placed by automatic annotation (unreviewed entries).

Sub-pathway: L-tryptophan from chorismate
Step 2 of 5: anthranilate phosphoribosyltransferase (EC 2.4.2.18). Genes: trpD (SAMN06296427_101432, A0A1W1YJX6)
  N-(5-phospho-beta-D-ribosyl)anthranilate + diphosphate = 5-phospho-alpha-D-ribose 1-diphosphate + anthranilate [RHEA:11768]
Step 3 of 5: phosphoribosylanthranilate isomerase (EC 5.3.1.24). Genes: trpF (SAMN06296427_101434, A0A1W1YIV0)
  N-(5-phospho-beta-D-ribosyl)anthranilate = 1-(2-carboxyphenylamino)-1-deoxy-D-ribulose 5-phosphate [RHEA:21540]
Step 4 of 5: indole-3-glycerol-phosphate synthase (EC 4.1.1.48). Genes: SAMN06296427_101433 (A0A1W1YIV3)
  1-(2-carboxyphenylamino)-1-deoxy-D-ribulose 5-phosphate + H(+) = (1S,2R)-1-C-(indol-3-yl)glycerol 3-phosphate + CO2 + H2O [RHEA:23476]
Step 5 of 5: tryptophan synthase (EC 4.2.1.20). Genes: trpA (SAMN06296427_101436, A0A1W1YIX2), trpB (SAMN06296427_101435, A0A1W1YJ03)
  (1S,2R)-1-C-(indol-3-yl)glycerol 3-phosphate + L-serine = D-glyceraldehyde 3-phosphate + L-tryptophan + H2O [RHEA:10532]

Pathway: L-tryptophan biosynthesis (amino-acid biosynthesis) in Moheibacter sediminis.
